One subsystem of 1611836.4 (emmamglass/ProbioticsAndWomensHealth), a genome-scale metabolic model of Staphylococcus pragensis: 22 reactions and 28 genes.
The model file names no subsystems; reactions are grouped by the subsystem or pathway that their identifiers have in BiGG, VMH, KEGG or MetaCyc, so a group may be only a fragment of its pathway.
Gene identifiers with a prefix, such as lmx:LMOSLCC2372_1204, appear to be sequence matches in KEGG and can belong to other species.

reaction | equation | compartment | EC | gene rule | PMID
adenosylcobyric acid synthase (glutamine-hydrolysing) | Adenosyl cobyrinate diamide + 4 H2O + 4 ATP + 4 L-Glutamine ⇌ Adenosylcobyric acid + 4 ADP + 4 Phosphate + 4 L-Glutamate + 4 H+ | cytosol | 6.3.5.10 | lmx:LMOSLCC2372_1204 | -
(S)-4-Amino-5-oxopentanoate 4,5-aminomutase | L-Glutamate1-semialdehyde ⇌ 5-Aminolevulinate | cytosol | 5.4.3.8 | shh:ShL2_00983 or shom:EGX58_09730 | -
5-Aminolevulinate hydro-lyase(adding 5-aminolevulinate and | 2 5-Aminolevulinate → 2 H2O + H+ + Porphobilinogen | cytosol | 4.2.1.24 | shom:EGX58_09725 | -
(4-[2-carboxyethyl]-3-[carboxymethyl]pyrrol-2-yl)methyltransferase (hydrolysing) | 4 Porphobilinogen + H2O → Hydroxymethylbilane + 4 NH3 | cytosol | 2.5.1.61, 4.3.1.8 | sha:SH1257 | -
Hydroxymethylbilane hydro-lyase(cyclizing) | Hydroxymethylbilane ⇌ H2O + UroporphyrinogenIII | cytosol | 4.2.1.75 | shom:EGX58_09720 | -
Uroporphyrinogen Methyltransferase | UroporphyrinogenIII + 2 S-Adenosyl-L-methionine ⇌ Precorrin 2 + 2 S-Adenosyl-homocysteine + H+ | cytosol | 2.1.1.107 | sln:SLUG_03530 or sha:SH0653 or shom:EGX58_05825 | -
S-Adenosyl-L-Methionine:Cobalt-Precorrin-5B (C1)-Methyltransferase | Cobalt-precorrin 5B + S-Adenosyl-L-methionine ⇌ Cobalt-precorrin 6 + S-Adenosyl-homocysteine + H+ | cytosol | 2.1.1.195 | pth:PTH_0951 or fpra:CG447_11805 or fpr:FP2_02770 | -
S-Adenosyl-L-methionine:uroporphyrin-III C-methyltransferase | NAD + Precorrin 2 ⇌ NADH + 2 H+ + Sirohydrochlorin | cytosol | 1.3.1.76 | sha:SH0417 | -
Sirohydrochlorin Ferrochelatase | Sirohydrochlorin + Fe2+ ⇌ Siroheme + 2 H+ | cytosol | 4.99.1.4 | shh:ShL2_00550 or sha:SH0417 | -
Anaerobic Cobalt Chelatase | Co2+ + Sirohydrochlorin ⇌ Cobalt-precorrin 2 + 2 H+ | cytosol | 4.99.1.3 | kal:KALB_1452 | -
Uroporphyrinogen Iii Decarboxylase | 4 H+ + UroporphyrinogenIII → 4 CO2 + CoproporphyrinogenIII | cytosol | 4.1.1.37 | shom:EGX58_09105 | -
Coproporphyrinogen-Iii:S-Adenosyl-L-Methionine Oxidoreductase(Decarboxylating) | CoproporphyrinogenIII + 2 S-Adenosyl-L-methionine ⇌ 2 L-Methionine + ProtoporphyrinogenIX + 2 5'-Deoxyadenosine + 2 CO2 | cytosol | 1.3.98.3, 1.3.99.22 | sted:SPTER_21780 or bwh:A9C19_05950 or cbv:U729_50 | -
Protoporphyrinogen Oxidase (Ppox) | 3 O2 + 2 ProtoporphyrinogenIX ⇌ 6 H2O + 2 Protoporphyrin | cytosol | 1.3.3.4 | shh:ShL2_01015 | -
FCLT | Protoporphyrin + Fe2+ ⇌ Heme + 2 H+ | cytosol | 4.99.1.1 | sha:SH1129 or soo:FBF35_02515 | -
Heme O Biosynthesis | Farnesyldiphosphate + H2O + Heme ⇌ hemeO + PPi + H+ | cytosol | 2.5.1.- | sha:SH1836 | -
precorrin-8X methylmutase | Cobalt-precorrin 8 ⇌ Cobyrinate + H+ | cytosol | 5.4.1.2, 5.4.99.60 | chon:NIES4102_42590 | -
Precorrin 8X 11,12-methylmutase | Precorrin 8 + 3 H+ ⇌ Hydrogenobyrinate | cytosol | 5.4.1.2, 5.4.99.61 | chon:NIES4102_42590 | -
Hydrogenobyrinic-Acid-A,C-Diamide:Cobalt Cobalt-Ligase (Adp-Forming) | Co2+ + Hydrogenobyrinate diamide + H2O + ATP ⇌ Cob(II)yrinate diamide + ADP + Phosphate + 5 H+ | cytosol | 6.6.1.2 | meta:Y590_25770 | -
RXN-10642 | UroporphyrinogenI + 4 H+ → CoproporphyrinogenI + 4 CO2 | cytosol | 4.1.1.37 | shom:EGX58_09105 | -
CobT | Dimethylbenzimidazole + Nicotinate ribonucleotide ⇌ H+ + Niacin + alpha-Ribazole 5'-phosphate | cytosol | 2.4.2.21 | bpsa:BBU_1201 | -
alpha-ribazole 5-phosphate phosphatase | alpha-Ribazole 5'-phosphate + H2O → alpha-Ribazole + Phosphate | cytosol | 3.1.3.73 | thep:DYI95_010310 | -
Ferroxidase, Iron Ii:Oxygen Oxidoreductase | O2 + 4 H+ + 4 Fe2+ ⇌ 4 fe3 + 2 H2O | cytosol | 1.16.3.1 | mtai:Mtai_v1c06700 | -

Genes: lmx:LMOSLCC2372_1204, sted:SPTER_21780, bwh:A9C19_05950, cbv:U729_50, shh:ShL2_00983, shom:EGX58_09730, chon:NIES4102_42590, pth:PTH_0951, fpra:CG447_11805, fpr:FP2_02770, shh:ShL2_00550, sha:SH0417, sha:SH1129, soo:FBF35_02515, sha:SH1836, meta:Y590_25770, thep:DYI95_010310, sln:SLUG_03530, sha:SH0653, shom:EGX58_05825, shh:ShL2_01015, shom:EGX58_09105, bpsa:BBU_1201, sha:SH1257, shom:EGX58_09725, shom:EGX58_09720, kal:KALB_1452, mtai:Mtai_v1c06700

Subsystem: Porphyrin and chlorophyll metabolism